A KEGG organism pathway
Organism: Paracoccus contaminans (Prokaryotes > Bacteria > Alphaproteobacteria > Paracoccus)
Genes are placed on KEGG's reference pathway by orthology. The organism may not use every step.

## Reaction sequence 1
Step 1: L-Glutamate => gamma-L-Glutamyl-L-cysteine. ATP + L-Glutamate + L-Cysteine <=> ADP + Orthophosphate + gamma-L-Glutamyl-L-cysteine (R00894, EC 6.3.2.2). Catalysed by glutamate---cysteine ligase: B0A89_09765.
Step 2: gamma-L-Glutamyl-L-cysteine => Glutathione. ATP + gamma-L-Glutamyl-L-cysteine + Glycine <=> ADP + Orthophosphate + Glutathione (R00497, EC 6.3.2.3). Catalysed by glutathione synthase: B0A89_07210.

## Further reactions
* 5-Oxoproline => L-Glutamate. ATP + 5-Oxoproline + 2 H2O <=> ADP + Orthophosphate + L-Glutamate (R00251, EC 3.5.2.9). Catalysed by 5-oxoprolinase (ATP-hydrolysing) subunit A: B0A89_13780; 5-oxoprolinase (ATP-hydrolysing) subunit C: B0A89_13790.
* NADPH + Glutathione disulfide => NADP+ + Glutathione. 2 Glutathione + NADP+ <=> Glutathione disulfide + NADPH + H+ (R00115, EC 1.8.1.7). Catalysed by glutathione reductase (NADPH): B0A89_13355.
* Glutathione => Glutathione disulfide. Hydrogen peroxide + 2 Glutathione <=> Glutathione disulfide + 2 H2O (R00274, EC 1.11.1.9). Catalysed by glutathione peroxidase: B0A89_01695.
* Cys-Gly => Glycine + L-Cysteine. Cys-Gly + H2O <=> L-Cysteine + Glycine (R00899, EC 3.4.11.1, 3.4.11.2). Catalysed by leucyl aminopeptidase: B0A89_01995, B0A89_05965; aminopeptidase N: B0A89_01750.
* RX + Glutathione => R-S-Glutathione. RX + Glutathione <=> Halide + R-S-Glutathione (R03522, EC 2.5.1.18). Catalysed by glutathione S-transferase: B0A89_00050, B0A89_05820, B0A89_07620, B0A89_08655, B0A89_11215, B0A89_11580.
* R-S-Cysteinylglycine => S-Substituted L-cysteine + Glycine. R-S-Cysteinylglycine + H2O <=> S-Substituted L-cysteine + Glycine (R04951, EC 3.4.11.1, 3.4.11.2). Catalysed by leucyl aminopeptidase: B0A89_01995, B0A89_05965; aminopeptidase N: B0A89_01750.
* Glutathione <=> Cys-Gly + 5-Oxoproline (R11861, EC 4.3.2.7). Catalysed by glutathione-specific gamma-glutamylcyclotransferase: B0A89_00590, B0A89_11570.
* NADP+ => NADPH. Isocitrate + NADP+ <=> 2-Oxoglutarate + CO2 + NADPH + H+ (R00267, EC 1.1.1.42). Catalysed by isocitrate dehydrogenase: B0A89_02840.
* NADP+ => NADPH. beta-D-Glucose 6-phosphate + NADP+ <=> D-Glucono-1,5-lactone 6-phosphate + NADPH + H+ (R02736, EC 1.1.1.363, 1.1.1.49). Catalysed by glucose-6-phosphate 1-dehydrogenase: B0A89_09780.
* L-Ornithine => Putrescine. L-Ornithine <=> Putrescine + CO2 (R00670, EC 4.1.1.17). Catalysed by ornithine decarboxylase: B0A89_03005.

## Compounds on the reference map, across all species
NADPH; NADP+; Acetyl-CoA; L-Glutamate; Glycine; Glutathione; Ascorbate; L-Ornithine; L-Cysteine; Glutathione disulfide; Putrescine; L-Amino acid; Spermidine; gamma-L-Glutamyl-L-cysteine; Spermine; RX; Cys-Gly; Cadaverine; 5-Oxoproline; Trypanothione; R-S-Glutathione; Trypanothione disulfide; Bis-gamma-glutamylcystine; (5-L-Glutamyl)-L-amino acid; Dehydroascorbate; S-Substituted L-cysteine; S-Substituted N-acetyl-L-cysteine; R-S-Cysteinylglycine; Glutathionylspermidine; Glutathionylspermine; Bis(glutathionyl)spermine; Bis(glutathionyl)spermine disulfide; Aminopropylcadaverine; Glutathionylaminopropylcadaverine; Homotrypanothione; Homotrypanothione disulfide; Tryparedoxin; Tryparedoxin disulfide

Name of this pathway: Glutathione metabolism - Paracoccus contaminans
KEGG pathway pcon00480
Class: Metabolism > Metabolism of other amino acids

## Modules complete in this genome
* Glutathione biosynthesis, glutamate => glutathione (M00118)

## Related pathways
* Arginine biosynthesis; Alanine, aspartate and glutamate metabolism; Cysteine and methionine metabolism
